Organism: Petunia axillaris
Source: MapMan bin assignment (PLAZA 5.0)

Component (1):
Peaxi162Scf01284g00021

Component (1):
Peaxi162Scf00108g00911

Component HOS15 (2):
Peaxi162Scf00848g00317, Peaxi162Scf00160g00029

MapMan bin: Chromatin organisation > post-translational histone modification > histone deacetylation > HD1 histone deacetylase family > class-I histone deacetylase activities > HDA9-PWR deacetylation complex
Identifier: 12.3.2.1.1.1
Parent bin: Chromatin organisation > post-translational histone modification > histone deacetylation > HD1 histone deacetylase family > class-I histone deacetylase activities
Child terms with annotated genes: Chromatin organisation > post-translational histone modification > histone deacetylation > HD1 histone deacetylase family > class-I histone deacetylase activities > HDA9-PWR deacetylation complex > deacetylase component HDA9 (1); Chromatin organisation > post-translational histone modification > histone deacetylation > HD1 histone deacetylase family > class-I histone deacetylase activities > HDA9-PWR deacetylation complex > component PWR (1); Chromatin organisation > post-translational histone modification > histone deacetylation > HD1 histone deacetylase family > class-I histone deacetylase activities > HDA9-PWR deacetylation complex > component HOS15 (2)
